AMP biosynthesis via salvage pathway in Celeribacter neptunius

Class: Purine metabolism. Proteins placed by automatic annotation (unreviewed entries).

Sub-pathway: AMP from ADP
Step 1 of 1: adenylate kinase (EC 2.7.4.3). Genes: adk (SAMN04487991_2193, A0A1I3RD38)
  AMP + ATP = 2 ADP [RHEA:12973]

Sub-pathway: AMP from adenine
Step 1 of 1: adenine phosphoribosyltransferase (EC 2.4.2.7). Genes: apt (SAMN04487991_2842, A0A1I3TUR0)
  AMP + diphosphate = 5-phospho-alpha-D-ribose 1-diphosphate + adenine [RHEA:16609]
